Pathway: Ubiquinone and other terpenoid-quinone biosynthesis - Candidiatus Paracoxiella cheracis
KEGG pathway cchr00130
Organism: Candidiatus Paracoxiella cheracis (Prokaryotes > Bacteria > other Gammaproteobacteria > Paracoxiella)
The steps and any description are KEGG's general ones. This genome's genes are matched to them by orthology.
Only part of this genome's gene assignments is listed here.
Class: Metabolism > Metabolism of cofactors and vitamins

Ubiquinone biosynthesis, prokaryotes, chorismate (+ polyprenyl-PP) => ubiquinol (module M00117, partly present)
1) Chorismate <=> 4-Hydroxybenzoate. Reaction R01302.
2) 4-Hydroxybenzoate + all-trans-Polyprenyl diphosphate => 4-Hydroxy-3-polyprenylbenzoate. all-trans-Polyprenyl diphosphate + 4-Hydroxybenzoate <=> 4-Hydroxy-3-polyprenylbenzoate + Diphosphate (R05000, EC 2.5.1.39). Catalysed by 4-hydroxybenzoate polyprenyltransferase: ubiA (ACJMKR_11115).
3) 4-Hydroxy-3-polyprenylbenzoate => 2-Polyprenylphenol. Reaction R04985.
4) 2-Polyprenylphenol => 2-Polyprenyl-6-hydroxyphenol. Reaction R08768.
5) 2-Polyprenyl-6-hydroxyphenol => 2-Polyprenyl-6-methoxyphenol. 2-Polyprenyl-6-hydroxyphenol + S-Adenosyl-L-methionine <=> 2-Polyprenyl-6-methoxyphenol + S-Adenosyl-L-homocysteine (R08769, EC 2.1.1.222). Catalysed by 2-polyprenyl-6-hydroxyphenyl methylase / 3-demethylubiquinone-9 3-methyltransferase: ubiG (ACJMKR_01980).
6) 2-Polyprenyl-6-methoxyphenol => 2-Methoxy-6-all-trans-polyprenyl-1,4-benzoquinol. 2-Polyprenyl-6-methoxyphenol + Oxygen <=> 2-Methoxy-6-all-trans-polyprenyl-1,4-benzoquinol + H2O (R12658, EC 1.14.13.-). Catalysed by 2-octaprenyl-6-methoxyphenol hydroxylase: ubiH (ACJMKR_11005).
7) 2-Methoxy-6-all-trans-polyprenyl-1,4-benzoquinol => 5-Methoxy-2-methyl-3-(all-trans-polyprenyl)benzene-1,4-diol. S-Adenosyl-L-methionine + 2-Methoxy-6-all-trans-polyprenyl-1,4-benzoquinol <=> S-Adenosyl-L-homocysteine + 5-Methoxy-2-methyl-3-(all-trans-polyprenyl)benzene-1,4-diol (R09737, EC 2.1.1.201). Catalysed by demethylmenaquinone methyltransferase / 2-methoxy-6-polyprenyl-1,4-benzoquinol methylase: ubiE (ACJMKR_11490).
8) 5-Methoxy-2-methyl-3-(all-trans-polyprenyl)benzene-1,4-diol => 3-Demethylubiquinol. Reaction R12067.
9) 3-Demethylubiquinol => Ubiquinol. S-Adenosyl-L-methionine + 3-Demethylubiquinol <=> S-Adenosyl-L-homocysteine + Ubiquinol (R12657, EC 2.1.1.64). Catalysed by 2-polyprenyl-6-hydroxyphenyl methylase / 3-demethylubiquinone-9 3-methyltransferase: ubiG.

Further reactions
Demethylmenaquinol => Menaquinol. Demethylmenaquinol + S-Adenosyl-L-methionine <=> Menaquinol + S-Adenosyl-L-homocysteine (R09736, EC 2.1.1.163). Catalysed by demethylmenaquinone methyltransferase / 2-methoxy-6-polyprenyl-1,4-benzoquinol methylase: ubiE.
Phylloquinone => Phylloquinol. Phylloquinone + NADH + H+ <=> Phylloquinol + NAD+ (R03816, EC 1.6.5.2). Catalysed by NAD(P)H dehydrogenase (quinone): wrbA (ACJMKR_09975).
Menaquinone => Menaquinol. Menaquinone + H+ + NADH <=> Menaquinol + NAD+ (R02964, EC 1.6.5.2). Catalysed by NAD(P)H dehydrogenase (quinone): wrbA.
2-Polyprenyl-6-methoxyphenol + Oxygen <=> 2-Polyprenyl-6-methoxy-1,4-benzoquinone + H2O (R08773, EC 1.14.13.-). Catalysed by 2-octaprenyl-6-methoxyphenol hydroxylase: ubiH.
2-Polyprenyl-6-methoxy-1,4-benzoquinone + S-Adenosyl-L-methionine <=> 2-Polyprenyl-3-methyl-6-methoxy-1,4-benzoquinone + S-Adenosyl-L-homocysteine (R08774). Catalysed by demethylmenaquinone methyltransferase / 2-methoxy-6-polyprenyl-1,4-benzoquinol methylase: ubiE.
